AGORA2 Staphylococcus cohnii hu 01: Lipopolysaccharide biosynthesis
Organism: Staphylococcus cohnii hu 01
3 reactions and 3 genes.

1. D-glycero-D-manno-heptose 1,7-bisphosphate phosphatase (GMHEPPA), EC 3.1.3.82, 3.1.3.83
   D-Glycero-D-manno-heptose 1,7-bisphosphate + H2O -> D-Glycero-D-manno-heptose 1-phosphate + phosphate  (cytosol)
   Genes: g.213837.CDS.1379

2. 3-deoxy-manno-octulosonate cytidylyltransferase (KDOCT2), EC 2.7.7.38
   CTP + 3-Deoxy-D-manno-2-octulosonate -> CMP-3-deoxy-D-manno-octulosonate + Diphosphate  (cytosol)
   Genes: g.213837.CDS.4038

3. dTDP-4-dehydrorhamnose reductase, reversible (TDPDRRr), EC 1.1.1.133
   dTDP-4-dehydro-6-deoxy-L-mannose(2-) + H+ + NADPH <-> dTDP-L-rhamnose + NADP+  (cytosol)
   Genes: g.213837.CDS.2239 or g.213837.CDS.2239